A KEGG organism pathway
Organism: Citricoccus sp. SGAir0253 (Prokaryotes > Bacteria > Actinomycetota > Citricoccus)
The steps and any description are KEGG's general ones. This genome's genes are matched to them by orthology.

[Genes]
cysE (E7744_09175): serine O-acetyltransferase [K00640; EC 2.3.1.30]

The pathway described above: Exopolysaccharide biosynthesis - Citricoccus sp. SGAir0253
KEGG pathway cig00543
Class: Metabolism > Glycan biosynthesis and metabolism
